IL4R
Organism: Pan troglodytes

Ligands in cell-cell communication lists:
IL13 (Interleukin-13): listed by ConnectomeDB2025; inferred from the human pair; PMID 11709756
IL4 (Interleukin-4): listed by ConnectomeDB2025; inferred from the human pair; PMID 11786020, 7918378